Organism: Azospirillum oryzae. Proteins placed by automatic annotation (unreviewed entries).

Sub-pathway: N(2)-acetyl-L-ornithine from L-glutamate
Step 1 of 4: amino-acid N-acetyltransferase (EC 2.3.1.1); glutamate N-acetyltransferase (EC 2.3.1.35). Genes: argJ (HUE56_11900, A0A6N1AIB1)
  L-glutamate + acetyl-CoA = N-acetyl-L-glutamate + CoA + H(+) [RHEA:24292]
  N(2)-acetyl-L-ornithine + L-glutamate = N-acetyl-L-glutamate + L-ornithine [RHEA:15349]
Step 2 of 4: acetylglutamate kinase (EC 2.7.2.8). Genes: argB (HUE56_21125, A0A6N1AM81)
  N-acetyl-L-glutamate + ATP = N-acetyl-L-glutamyl 5-phosphate + ADP [RHEA:14629]
Step 3 of 4: N-acetyl-gamma-glutamyl-phosphate reductase (EC 1.2.1.38). Genes: argC (HUE56_26590, A0A6N1ARU8)
  N-acetyl-L-glutamate 5-semialdehyde + phosphate + NADP(+) = N-acetyl-L-glutamyl 5-phosphate + NADPH + H(+) [RHEA:21588]
Step 4 of 4: acetylornithine transaminase (EC 2.6.1.11). Genes: argD (HUE56_21690, A0A6N1B090)
  N(2)-acetyl-L-ornithine + 2-oxoglutarate = N-acetyl-L-glutamate 5-semialdehyde + L-glutamate [RHEA:18049]

Sub-pathway: carbamoyl phosphate from bicarbonate
Step 1 of 1: carbamoyl-phosphate synthase (glutamine-hydrolyzing) (EC 6.3.5.5). Genes: carA (HUE56_19015, A0A6N1AMM5)
  hydrogencarbonate + L-glutamine + 2 ATP + H2O = carbamoyl phosphate + L-glutamate + 2 ADP + phosphate + 2 H(+) [RHEA:18633]
  L-glutamine + H2O = L-glutamate + NH4(+) [RHEA:15889]
Step 1 of 1: carbamoyl-phosphate synthase (glutamine-hydrolyzing) (EC 6.3.5.5); carbamoyl-phosphate synthase (ammonia) (EC 6.3.4.16). Genes: carB (HUE56_11565, A0A6N1AHV9)
  hydrogencarbonate + L-glutamine + 2 ATP + H2O = carbamoyl phosphate + L-glutamate + 2 ADP + phosphate + 2 H(+) [RHEA:18633]
  hydrogencarbonate + NH4(+) + 2 ATP = carbamoyl phosphate + 2 ADP + phosphate + 2 H(+) [RHEA:18029]

Sub-pathway: L-arginine from L-ornithine and carbamoyl phosphate
Step 2 of 3: argininosuccinate synthase (EC 6.3.4.5). Genes: argG (HUE56_11320, A0A6N1AHM4)
  L-citrulline + L-aspartate + ATP = 2-(N(omega)-L-arginino)succinate + AMP + diphosphate + H(+) [RHEA:10932]
Step 3 of 3: argininosuccinate lyase (EC 4.3.2.1). Genes: argH (HUE56_04255, A0A6N1AE00), argH (HUE56_06340, A0A6N1AF45)
  2-(N(omega)-L-arginino)succinate = fumarate + L-arginine [RHEA:24020]

Pathway: L-arginine biosynthesis (amino-acid biosynthesis) in Azospirillum oryzae.
